EMBL GEMs Desulfosporosinus lacus DSM 15449: Pyrimidine catabolism
Organism: Desulfosporosinus lacus DSM 15449
3 reactions and 3 genes.
The model file names no subsystems; reactions are grouped by the subsystem or pathway that their identifiers have in BiGG, VMH, KEGG or MetaCyc, so a group may be only a fragment of its pathway.

reaction | equation | compartment | EC | gene rule | PMID
Dihydropyrimidinase (5,6-dihydrouracil) | 5,6-dihydrouracil + H2O -> H+ + N-Carbamoyl-beta-alanine | cytosol | 3.5.2.2 | WP_073030174.1 | -
B-ureidopropionase | 2 H+ + H2O + N-Carbamoyl-beta-alanine -> Beta-Alanine + CO2 + Ammonium | cytosol | 3.5.1.6 | WP_073027749.1 | -
Dihydrouracil dehydrogenase (NADP) | 5,6-dihydrouracil + NADP+ <-> H+ + NADPH + Uracil | cytosol | 1.3.1.2 | WP_073029526.1 | -

Genes: WP_073030174.1, WP_073029526.1, WP_073027749.1